Organism: Luteimonas marina. Proteins placed by automatic annotation (unreviewed entries).

Sub-pathway: menaquinol from 1,4-dihydroxy-2-naphthoate
Step 2 of 2: demethylmenaquinone methyltransferase (EC 2.1.1.163); 2-methoxy-6-polyprenyl-1,4-benzoquinol methylase (EC 2.1.1.201). Genes: ubiE (FQY83_11615, A0A5C5U3A4)
  a 2-demethylmenaquinol + S-adenosyl-L-methionine = a menaquinol + S-adenosyl-L-homocysteine + H(+) [RHEA:42640]
  a 2-methoxy-6-(all-trans-polyprenyl)benzene-1,4-diol + S-adenosyl-L-methionine = a 5-methoxy-2-methyl-3-(all-trans-polyprenyl)benzene-1,4-diol + S-adenosyl-L-homocysteine + H(+) [RHEA:28286]

Pathway: menaquinone biosynthesis (quinol/quinone metabolism) in Luteimonas marina.
